Organism: Oxalicibacterium faecigallinarum. Proteins placed by automatic annotation (unreviewed entries).

Member: glycerol-3-phosphate dehydrogenase [NAD(P)(+)] (EC 1.1.1.94); glycerol-3-phosphate dehydrogenase (NAD(+)) (EC 1.1.1.8). Genes: gpsA (GCM10008066_20950, A0A8J3AS45)
  sn-glycerol 3-phosphate + NAD(+) = dihydroxyacetone phosphate + NADH + H(+) [RHEA:11092]
  sn-glycerol 3-phosphate + NADP(+) = dihydroxyacetone phosphate + NADPH + H(+) [RHEA:11096]

Pathway: glycerophospholipid metabolism (membrane lipid metabolism) in Oxalicibacterium faecigallinarum.
